S-adenosylmethioninamine biosynthesis in Mayetiola destructor

Class: Amine and polyamine biosynthesis. Proteins placed by automatic annotation (unreviewed entries).

Sub-pathway: S-adenosylmethioninamine from S-adenosyl-L-methionine
Step 1 of 1: adenosylmethionine decarboxylase (EC 4.1.1.50). Genes: samdc (A0A0B4RYL6)
  S-adenosyl-L-methionine + H(+) = S-adenosyl 3-(methylsulfanyl)propylamine + CO2 [RHEA:15981]
